A KEGG organism pathway
Organism: Mycobacterium adipatum (Prokaryotes > Bacteria > Actinomycetota > Mycobacterium)
Projected from a reference pathway through KEGG orthologs, so not all of it need apply to this organism.
Only part of this genome's gene assignments is listed here.

## Reaction sequence 1
1) L-Aspartate => 4-Phospho-L-aspartate. ATP + L-Aspartate <=> ADP + 4-Phospho-L-aspartate (R00480, EC 2.7.2.4). Catalysed by aspartate kinase: A7U43_05370.
2) 4-Phospho-L-aspartate => L-Aspartate 4-semialdehyde. L-Aspartate 4-semialdehyde + Orthophosphate + NADP+ <=> 4-Phospho-L-aspartate + NADPH + H+ (R02291, EC 1.2.1.11). Catalysed by aspartate-semialdehyde dehydrogenase: A7U43_05375.
3) L-Aspartate 4-semialdehyde <=> L-Homoserine. L-Homoserine + NAD+ <=> L-Aspartate 4-semialdehyde + NADH + H+ (R01773, EC 1.1.1.3). Catalysed by homoserine dehydrogenase: A7U43_10620. Alternatively: L-Homoserine + NADP+ <=> L-Aspartate 4-semialdehyde + NADPH + H+ (R01775, EC 1.1.1.3). Catalysed by homoserine dehydrogenase: A7U43_10620.
4) L-Homoserine => O-Phospho-L-homoserine. ATP + L-Homoserine <=> ADP + O-Phospho-L-homoserine (R01771, EC 2.7.1.39). Catalysed by homoserine kinase: A7U43_10630.
5) O-Phospho-L-homoserine => L-Threonine. O-Phospho-L-homoserine + H2O <=> L-Threonine + Orthophosphate (R01466, EC 4.2.3.1). Catalysed by threonine synthase: A7U43_10625.

## Reaction sequence 2
1) L-Aspartate => 4-Phospho-L-aspartate. Reaction R00480 (A7U43_05370), as in step 1 of reaction sequence 1.
2) 4-Phospho-L-aspartate => L-Aspartate 4-semialdehyde. Reaction R02291 (A7U43_05375), as in step 2 of reaction sequence 1.
3) L-Aspartate 4-semialdehyde => L-2,4-Diaminobutanoate. L-Glutamate + L-Aspartate 4-semialdehyde <=> 2-Oxoglutarate + L-2,4-Diaminobutanoate (R06977, EC 2.6.1.76). Catalysed by diaminobutyrate-2-oxoglutarate transaminase: A7U43_16695.
4) L-2,4-Diaminobutanoate => N(gamma)-Acetyldiaminobutyrate. L-2,4-Diaminobutanoate + Acetyl-CoA <=> N(gamma)-Acetyldiaminobutyrate + CoA (R06978, EC 2.3.1.178). Catalysed by L-2,4-diaminobutyric acid acetyltransferase: A7U43_16700.
5) N(gamma)-Acetyldiaminobutyrate => Ectoine. N(gamma)-Acetyldiaminobutyrate <=> H2O + Ectoine (R06979, EC 4.2.1.108). Catalysed by L-ectoine synthase: ectC (A7U43_16690).

## Reaction sequence 3
1) 3-Phospho-D-glycerate <=> 3-Phosphonooxypyruvate. 3-Phospho-D-glycerate + NAD+ <=> 3-Phosphonooxypyruvate + NADH + H+ (R01513, EC 1.1.1.95). Catalysed by D-3-phosphoglycerate dehydrogenase / 2-oxoglutarate reductase: A7U43_20425.
2) 3-Phosphonooxypyruvate <=> O-Phospho-L-serine. O-Phospho-L-serine + 2-Oxoglutarate <=> 3-Phosphonooxypyruvate + L-Glutamate (R04173, EC 2.6.1.52). Catalysed by phosphoserine aminotransferase: A7U43_08200.
3) O-Phospho-L-serine => L-Serine. O-Phospho-L-serine + H2O <=> L-Serine + Orthophosphate (R00582, EC 3.1.3.3). Catalysed by phosphoserine phosphatase: A7U43_20685.

## Reaction sequence 4
1) Glycine + Lipoylprotein <=> [Protein]-S8-aminomethyldihydrolipoyllysine + CO2 (R03425, EC 1.4.4.2). Catalysed by glycine cleavage system P protein (glycine dehydrogenase): A7U43_15155.
2) [Protein]-S8-aminomethyldihydrolipoyllysine + Tetrahydrofolate <=> Dihydrolipoylprotein + 5,10-Methylenetetrahydrofolate + Ammonia (R04125, EC 2.1.2.10). Catalysed by glycine cleavage system T protein (aminomethyltransferase): A7U43_13525.
3) Dihydrolipoylprotein => Lipoylprotein. Dihydrolipoylprotein + NAD+ <=> Lipoylprotein + NADH + H+ (R03815, EC 1.8.1.4). Catalysed by dihydrolipoyl dehydrogenase: A7U43_26615.
4) From the substrate of step 2: Glycine + Tetrahydrofolate => Ammonia + 5,10-Methylenetetrahydrofolate. Glycine + Tetrahydrofolate + NAD+ <=> 5,10-Methylenetetrahydrofolate + Ammonia + CO2 + NADH + H+ (R01221, EC 1.4.1.27). Catalysed by glycine cleavage system P protein (glycine dehydrogenase): A7U43_15155; dihydrolipoyl dehydrogenase: A7U43_26615; glycine cleavage system T protein (aminomethyltransferase): A7U43_13525.

## Reaction sequence 5
1) L-Serine + L-Homocysteine => L-Cystathionine. L-Serine + L-Homocysteine <=> L-Cystathionine + H2O (R01290, EC 4.2.1.22). Catalysed by cystathionine beta-synthase: A7U43_09165.
2) L-Cystathionine <=> L-Cysteine. L-Cystathionine + H2O <=> L-Cysteine + Ammonia + 2-Oxobutanoate (R01001, EC 4.4.1.1). Catalysed by cystathionine gamma-lyase: A7U43_20325.

## Further reactions
- Glycine <=> L-Serine. 5,10-Methylenetetrahydrofolate + Glycine + H2O <=> Tetrahydrofolate + L-Serine (R00945, EC 2.1.2.1). Catalysed by glycine hydroxymethyltransferase: A7U43_09255.
- L-Serine => Pyruvate. L-Serine <=> Pyruvate + Ammonia (R00220, EC 4.3.1.19). Catalysed by threonine dehydratase: A7U43_15535, A7U43_17130.
- Betaine aldehyde => Betaine. Betaine aldehyde + NAD+ + H2O <=> Betaine + NADH + 2 H+ (R02565, EC 1.2.1.8). Catalysed by betaine-aldehyde dehydrogenase: A7U43_09065.
- Betaine aldehyde => Betaine. Betaine aldehyde + NADP+ + H2O <=> Betaine + NADPH + 2 H+ (R02566, EC 1.2.1.8). Catalysed by betaine-aldehyde dehydrogenase: A7U43_09065.
- Ectoine => 5-Hydroxyectoine. Ectoine + 2-Oxoglutarate + Oxygen <=> 5-Hydroxyectoine + Succinate + CO2 (R08050, EC 1.14.11.55). Catalysed by ectoine hydroxylase: A7U43_16685.
- L-Threonine <=> Glycine. L-Threonine <=> Glycine + Acetaldehyde (R00751, EC 4.1.2.48). Catalysed by threonine aldolase: A7U43_05195.
- Glycine => Glyoxylate. Glycine + H2O + Oxygen <=> Glyoxylate + Ammonia + Hydrogen peroxide (R00366, EC 1.4.3.3). Catalysed by D-amino-acid oxidase: A7U43_00275.
- Aminoacetone => Methylglyoxal. Aminoacetone + H2O + Oxygen <=> Methylglyoxal + Ammonia + Hydrogen peroxide (R02529, EC 1.4.3.21, 1.4.3.4). Catalysed by monoamine oxidase: A7U43_05140, A7U43_22360; primary-amine oxidase: A7U43_16485, tynA (A7U43_19780).
- Glycine <=> L-Allothreonine. L-Allothreonine <=> Glycine + Acetaldehyde (R06171, EC 4.1.2.48). Catalysed by threonine aldolase: A7U43_05195.
- L-Threonine => 2-Oxobutanoate. L-Threonine <=> 2-Oxobutanoate + Ammonia (R00996, EC 4.3.1.19). Catalysed by threonine dehydratase: A7U43_15535, A7U43_17130.
- L-Serine => L-Cysteine. L-Serine + Hydrogen sulfide <=> L-Cysteine + H2O (R00891, EC 4.2.1.22). Catalysed by cystathionine beta-synthase: A7U43_09165.
- L-Serine => Phosphatidylserine. CDP-diacylglycerol + L-Serine <=> CMP + Phosphatidylserine (R01800, EC 2.7.8.8). Catalysed by CDP-diacylglycerol---serine O-phosphatidyltransferase: A7U43_26775.
- L-Serine => L-Tryptophan. L-Serine + Indoleglycerol phosphate <=> L-Tryptophan + D-Glyceraldehyde 3-phosphate + H2O (R02722, EC 4.2.1.20). Catalysed by tryptophan synthase alpha chain: A7U43_16945; tryptophan synthase beta chain: A7U43_16950.
- D-Glycerate => 2-Phospho-D-glycerate. D-Glycerate + ATP <=> 2-Phospho-D-glycerate + ADP (R08572, EC 2.7.1.165). Catalysed by glycerate 2-kinase: A7U43_13560, A7U43_19295.
- 2-Phospho-D-glycerate <=> 3-Phospho-D-glycerate (R01518, EC 5.4.2.11). Catalysed by 2,3-bisphosphoglycerate-dependent phosphoglycerate mutase: A7U43_26480.

The pathway described above: Glycine, serine and threonine metabolism - Mycobacterium adipatum
KEGG pathway madi00260
Class: Metabolism > Amino acid metabolism

## Modules complete in this genome
- Serine biosynthesis, glycerate-3P => serine (M00020)
- Ectoine biosynthesis, aspartate => ectoine (M00033)
- Cysteine biosynthesis, homocysteine + serine => cysteine (M00338)
- Threonine biosynthesis, aspartate => homoserine => threonine (M00018)
- Glycine cleavage system (M00621)
